Transport in Achromobacter ruhlandii
Subsystem of 72557.38 (emmamglass/ProbioticsAndWomensHealth), a genome-scale metabolic model of Achromobacter ruhlandii. It holds 36 reactions.
The model file names no subsystems; reactions are grouped by the subsystem or pathway that their identifiers have in BiGG, VMH, KEGG or MetaCyc, so a group may be only a fragment of its pathway.

- L-Valine [extracellular] + H2O [extracellular] + ATP [cytosol] => ADP [cytosol] + Phosphate [cytosol] + H+ [cytosol] + L-Valine [cytosol]. Nonpolar-Amino-Acid-Transporting Atpase (EC 3.6.3.22), no gene assigned.
- 2 Cl- [extracellular] + H+ [extracellular] <=> H+ [cytosol] + 2 Cl- [cytosol]. Chloride/Proton Antiport, no gene assigned.
- L-Tryptophan [extracellular] + H2O [extracellular] + ATP [cytosol] => ADP [cytosol] + Phosphate [cytosol] + L-Tryptophan [cytosol] + H+ [cytosol]. Nonpolar-Amino-Acid-Transporting Atpase (EC 3.6.3.22), no gene assigned.
- 2 L-Phenylalanine [extracellular] + 2 H+ [extracellular] <=> 2 L-Phenylalanine [cytosol] + 2 H+ [cytosol]. Cotransport of L-phenylalanine and H+, no gene assigned.
- Oxaloacetate [extracellular] + H+ [extracellular] + 2 Na+ [extracellular] <=> 2 Na+ [cytosol] + CO2 [cytosol] + Pyruvate [cytosol]. Oxaloacetate Decarboxylase (na pump), no gene assigned.
- Co2+ [extracellular] + H2O [extracellular] + ATP [cytosol] <=> ADP [cytosol] + Phosphate [cytosol] + H+ [cytosol] + Co2+ [cytosol]. Rxnbwi-115367.Ce, no gene assigned.
- Mg [extracellular] + H2O [extracellular] + ATP [cytosol] => ADP [cytosol] + Phosphate [cytosol] + H+ [cytosol] + Mg [cytosol]. Mg2+-Importing Atpase (EC 3.6.3.2, 7.2.2.m), no gene assigned.
- Ca2+ [extracellular] + H2O [extracellular] + ATP [cytosol] <=> Ca2+ [cytosol] + ADP [cytosol] + Phosphate [cytosol] + H+ [cytosol]. calcium efflux  via ABC system (EC 3.6.3.-, 3.6.3.8, 7.2.2.h), no gene assigned.
- Folate [extracellular] <=> Folate [cytosol]. Folate Transport (Plasma Membrane), no gene assigned.
- Adenosine [extracellular] <=> Adenosine [cytosol]. adenosine transport via diffusion (extracellular to periplasm), no gene assigned.
- Oxaloacetate [extracellular] + H+ [extracellular] + Citrate [extracellular] <=> Oxaloacetate [cytosol] + H+ [cytosol] + Citrate [cytosol]. JM_Cre_733, no gene assigned.
- 2 H+ [extracellular] + 2 L-Leucine [extracellular] <=> 2 H+ [cytosol] + 2 L-Leucine [cytosol]. Cotransport of L-leucine and H+, no gene assigned.
- Citrulline [extracellular] <=> Citrulline [cytosol]. TRANS-RXN-227.cm, no gene assigned.
- Phosphate [extracellular] + H2O [extracellular] + ATP [cytosol] => ADP [cytosol] + 2 Phosphate [cytosol] + H+ [cytosol]. Phosphate-Transporting Atpase (EC 3.6.3.27, 3.A.1.7.-, 7.3.2.1), no gene assigned.
- 3 ADP [cytosol] + 3 Phosphate [extracellular] + 14 H+ [extracellular] <=> 3 H2O [cytosol] + 3 ATP [cytosol] + 11 H+ [cytosol]. Light_rxn_2, no gene assigned.
- 2 L-Methionine [extracellular] + 2 H+ [extracellular] <=> 2 L-Methionine [cytosol] + 2 H+ [cytosol]. Cotransport of L-methionine and H+, no gene assigned.
- Riboflavin [extracellular] <=> Riboflavin [cytosol]. Riboflavin permease, no gene assigned.
- Mn2+ [extracellular] + H2O [extracellular] + ATP [cytosol] <=> Mn2+ [cytosol] + ADP [cytosol] + Phosphate [cytosol] + H+ [cytosol]. Abc-Type Manganese Permease Complex (EC 3.6.3.35, 3.A.1.15.-, 7.2.2.c), no gene assigned.
- H2O [cytosol] + ATP [cytosol] + Pyridoxol [extracellular] => ADP [cytosol] + Phosphate [cytosol] + H+ [cytosol] + Pyridoxol [cytosol]. Pyridoxine active transporter, no gene assigned.
- H2O [extracellular] + ATP [cytosol] + L-Tyrosine [extracellular] => ADP [cytosol] + Phosphate [cytosol] + H+ [cytosol] + L-Tyrosine [cytosol]. ATP phosphohydrolase (polar-amino-acid-importing) (EC 3.6.3.21), no gene assigned.
- Thiamin [extracellular] + H2O [extracellular] + ATP [cytosol] => ADP [cytosol] + Phosphate [cytosol] + H+ [cytosol] + Thiamin [cytosol]. Thiamine Transport Via Abc System (EC 7.6.2.p), no gene assigned.
- BIOT [extracellular] + H2O [extracellular] + ATP [cytosol] => ADP [cytosol] + Phosphate [cytosol] + H+ [cytosol] + BIOT [cytosol]. Biotin ABC transporter, no gene assigned.
- 2 NADPH [cytosol] + O2 [cytosol] + 14 H+ [cytosol] => 2 H2O [extracellular] + 2 NADP [cytosol] + 12 H+ [extracellular]. Light_rxn_1, no gene assigned.
- D-Glucose [extracellular] + Phosphoenolpyruvate [cytosol] => Pyruvate [cytosol] + D-glucose-6-phosphate [cytosol]. D-Glucose Transport Via Pep:Pyr Pts, no gene assigned.
- 2 H+ [extracellular] + 2 L-Histidine [extracellular] <=> 2 H+ [cytosol] + 2 L-Histidine [cytosol]. Cotransport of L-histidine and H+, no gene assigned.
- L-Isoleucine [extracellular] + Na+ [extracellular] <=> L-Isoleucine [cytosol] + Na+ [cytosol]. L-Isoleucine Transport In Via Sodium Symport, no gene assigned.
- 2 Glycine [extracellular] + 2 H+ [extracellular] <=> 2 Glycine [cytosol] + 2 H+ [cytosol]. Cotransport of L-glycine and H+, no gene assigned.
- L-Threonine [extracellular] <=> L-Threonine [cytosol]. L-threonine transport via diffusion (extracellular to periplasm), no gene assigned.
- L-Arginine [extracellular] + L-Glutamine [extracellular] <=> L-Arginine [cytosol] + L-Glutamine [cytosol]. sodium independent glutamine/arginine exchange, no gene assigned.
- L-Glutamate [extracellular] + L-Aspartate [extracellular] <=> L-Glutamate [cytosol] + L-Aspartate [cytosol]. aspartate-glutamate peroxisomal shuttle, no gene assigned.
- L-Glutamate [extracellular] + L-Proline [extracellular] <=> L-Glutamate [cytosol] + L-Proline [cytosol]. -, no gene assigned.
- 2 L-Serine [extracellular] + 2 H+ [extracellular] <=> 2 L-Serine [cytosol] + 2 H+ [cytosol]. Cotransport of L-serine and H+, no gene assigned.
- 2 H+ [extracellular] + 2 L-Cysteine [extracellular] <=> 2 H+ [cytosol] + 2 L-Cysteine [cytosol]. Cotransport of L-cysteine and H+, no gene assigned.
- L-Asparagine [extracellular] + Na+ [extracellular] <=> L-Asparagine [cytosol] + Na+ [cytosol]. Asparagine/Na+ symporter, no gene assigned.
- L-Lysine [extracellular] + H+ [extracellular] <=> L-Lysine [cytosol] + H+ [cytosol]. L-Lysine Transport Out Via Proton Antiport Reversible, no gene assigned.
- 2 L-Alanine [extracellular] + 2 H+ [extracellular] <=> 2 L-Alanine [cytosol] + 2 H+ [cytosol]. Cotransport of L-alanine and H+, no gene assigned.